Organism: Utricularia gibba
Source: MapMan bin assignment (PLAZA 5.0)

Genes assigned to this bin (1):
- unitig_21.g20499

MapMan bin: DNA damage response > nucleotide excision repair (NER) > DNA repair endonuclease (XPG)
Identifier: 14.6.5
Parent bin: DNA damage response > nucleotide excision repair (NER)
